D-erythroascorbate biosynthesis in Ophiocordyceps camponoti-rufipedis

Class: Cofactor biosynthesis. Proteins placed by automatic annotation (unreviewed entries).

Other members. Genes: CDD80_1749 (A0A2C5Z2V0)
